MapMan bin: Protein homeostasis > ubiquitin-proteasome system > N-degron pathways > Pro/N-degron pathway > GID ubiquitination complex > component GID5
Species: Eucalyptus grandis
Database: MapMan bin assignment (PLAZA 5.0)
Identifier: 19.2.1.3.1.5
Parent bin: Protein homeostasis > ubiquitin-proteasome system > N-degron pathways > Pro/N-degron pathway > GID ubiquitination complex

Genes assigned to this bin (1):
- LOC104421516 (armadillo repeat-containing protein 8)
